L-lysine biosynthesis via DAP pathway in Thalassospira mesophila

Class: Amino-acid biosynthesis. Proteins placed by automatic annotation (unreviewed entries).

Sub-pathway: (S)-tetrahydrodipicolinate from L-aspartate
Step 1 of 4: aspartate kinase (EC 2.7.2.4). Genes: TMES_10380 (A0A1Y2L1F4)
  L-aspartate + ATP = 4-phospho-L-aspartate + ADP [RHEA:23776]
Step 2 of 4: aspartate-semialdehyde dehydrogenase (EC 1.2.1.11). Genes: asd (TMES_16570, A0A1Y2KY86), asd (TMES_04945, A0A1Y2L2K2)
  L-aspartate 4-semialdehyde + phosphate + NADP(+) = 4-phospho-L-aspartate + NADPH + H(+) [RHEA:24284]
Step 3 of 4: 4-hydroxy-tetrahydrodipicolinate synthase (EC 4.3.3.7). Genes: dapA (TMES_13060, A0A1Y2KZP7)
  L-aspartate 4-semialdehyde + pyruvate = (2S,4S)-4-hydroxy-2,3,4,5-tetrahydrodipicolinate + H2O + H(+) [RHEA:34171]
Step 4 of 4: 4-hydroxy-tetrahydrodipicolinate reductase (EC 1.17.1.8). Genes: dapB (TMES_01285, A0A1Y2L6J2)
  (S)-2,3,4,5-tetrahydrodipicolinate + NAD(+) + H2O = (2S,4S)-4-hydroxy-2,3,4,5-tetrahydrodipicolinate + NADH + H(+) [RHEA:35323]
  (S)-2,3,4,5-tetrahydrodipicolinate + NADP(+) + H2O = (2S,4S)-4-hydroxy-2,3,4,5-tetrahydrodipicolinate + NADPH + H(+) [RHEA:35331]

Sub-pathway: LL-2,6-diaminopimelate from (S)-tetrahydrodipicolinate (succinylase route)
Step 1 of 3: 2,3,4,5-tetrahydropyridine-2,6-dicarboxylate N-succinyltransferase (EC 2.3.1.117). Genes: dapD (TMES_16390, A0A1Y2L015)
  (S)-2,3,4,5-tetrahydrodipicolinate + succinyl-CoA + H2O = (S)-2-succinylamino-6-oxoheptanedioate + CoA [RHEA:17325]
Step 3 of 3: succinyl-diaminopimelate desuccinylase (EC 3.5.1.18). Genes: dapE (TMES_16385, A0A1Y2KZA2)
  N-succinyl-(2S,6S)-2,6-diaminopimelate + H2O = (2S,6S)-2,6-diaminopimelate + succinate [RHEA:22608]

Sub-pathway: DL-2,6-diaminopimelate from LL-2,6-diaminopimelate
Step 1 of 1: diaminopimelate epimerase (EC 5.1.1.7). Genes: dapF (TMES_05090, A0A1Y2L1S0)
  (2S,6S)-2,6-diaminopimelate = meso-2,6-diaminopimelate [RHEA:15393]

Sub-pathway: L-lysine from DL-2,6-diaminopimelate
Step 1 of 1: diaminopimelate decarboxylase (EC 4.1.1.20). Genes: lysA (TMES_03460, A0A1Y2L6I0)
  meso-2,6-diaminopimelate + H(+) = L-lysine + CO2 [RHEA:15101]
